Metabolism of nitric oxide: NOS3 activation and regulation

Organism: Rattus norvegicus
Source: Reactome R-RNO-202131; GO: nitric oxide metabolic process (GO:0046209)

Inferred computationally, by protein orthology, from the curated human pathway; names of forms and residue numbers follow that pathway's proteins.

Evidence (PubMed): 17237348, 16722822, 12842859

Parent pathway: Metabolism
Child pathways:
- NOSTRIN mediated eNOS trafficking
- NOSIP mediated eNOS trafficking
- eNOS activation

Genes (sub-pathways included) (14): Akt1, Calm3, Cav1, Cyb5b, Cygb, Ddah1, Dnm2, Hsp90aa1, Lypla1, Nos3, Nosip, Nostrin, Q2TGI9, Spr